Complex: Predicted complex KLHL11-PTPN21-RHPN1
Organism: Homo sapiens
Complex Portal accession: CPX-17825

Components:
1. PTPN21 (Tyrosine-protein phosphatase non-receptor type 21, UniProt Q16825)
2. RHPN1 (Rhophilin-1, UniProt Q8TCX5)
3. KLHL11 (Kelch-like protein 11, UniProt Q9NVR0)

hu.MAP: huMAP3_05769.1
Evidence: machine learning method evidence used in automatic assertion (ECO:0008004)